Dimethylallyl diphosphate biosynthesis in Thalassotalea algicola

Class: Isoprenoid biosynthesis. Proteins placed by automatic annotation (unreviewed entries).

Sub-pathway: dimethylallyl diphosphate from (2E)-4-hydroxy-3-methylbutenyl diphosphate
Step 1 of 1: 4-hydroxy-3-methylbut-2-enyl diphosphate reductase (EC 1.17.7.4). Genes: ispH (HII17_05105, A0A7Y0Q689)
  isopentenyl diphosphate + 2 oxidized [2Fe-2S]-[ferredoxin] + H2O = (2E)-4-hydroxy-3-methylbut-2-enyl diphosphate + 2 reduced [2Fe-2S]-[ferredoxin] + 2 H(+) [RHEA:24488]
  dimethylallyl diphosphate + 2 oxidized [2Fe-2S]-[ferredoxin] + H2O = (2E)-4-hydroxy-3-methylbut-2-enyl diphosphate + 2 reduced [2Fe-2S]-[ferredoxin] + 2 H(+) [RHEA:24825]
